Glutamate metabolism in Leuconostoc carnosum JB16
Subsystem of AGORA2 Leuconostoc carnosum JB16, a genome-scale metabolic model of Leuconostoc carnosum JB16, version 2.01. It holds 3 reactions and 3 genes.
Reactions are grouped by the subsystem they have in other AGORA2 strains.

- D-Glutamate ⇌ L-glutamate in the cytoplasm. glutamate racemase (EC 5.1.1.3), encoded by C270_RS02755.
- ATP + L-glutamate + Ammonium → ADP + L-glutamine + H+ + phosphate in the cytoplasm. Glutamine Synthetase (EC 6.3.1.2), encoded by C270_RS03275.
- 2 L-glutamate + NADP+ ⇌ 2-Oxoglutarate + L-glutamine + H+ + NADPH in the cytoplasm. L-Glutamate:NADP+ oxidoreductase (transaminating) (EC 1.4.1.13), encoded by C270_RS02535 and unknown gene.

Genes: C270_RS03275, C270_RS02535, C270_RS02755